# Lipid metabolism > lipid degradation > sphingolipid degradation > glucosylceramidase (GCD)

Organism: Physcomitrium patens
Source: MapMan bin assignment (PLAZA 5.0)

Genes assigned to this bin (2):
- LOC112285550 (uncharacterized LOC112285550)
- LOC112273264 (uncharacterized LOC112273264)

Identifier: 5.7.5.1
Parent bin: Lipid metabolism > lipid degradation > sphingolipid degradation
